Target: Unc45a
Organism: Rattus norvegicus (translated from human by orthology)
Identifier: A0A8I6AVB1

Regulation collected from pathway and interaction resources:
Foxp3 regulates transcription of Unc45a [HTRIdb; PMID 20554955]
Binding partners, no direction known: Hsp90aa1 [BioGRID, HINT, Lit-BM-17; PMID 27888470, 18285346, 19875381]; Smad9 [HPRD, SPIKE; PMID 15231748]